Pathway: Bacterial secretion system - Methanobacterium formicicum BRM9
KEGG pathway mfc03070
Organism: Methanobacterium formicicum BRM9 (Prokaryotes > Archaea > Methanobacteriota > Methanobacterium)
Derived from the reference map by orthology, which does not show that the pathway is active here.
Class: Environmental Information Processing > Membrane transport

Genes:
- secD (BRM9_1022): protein export membrane protein SecD [K03072]
- secF (BRM9_1023): protein export membrane protein SecF [K03074]
- secY (BRM9_0383): preprotein translocase subunit SecY [K03076]
- ftsY (BRM9_0700): signal recognition particle receptor FtsY [K03110]
- BRM9_2272: signal recognition particle SRP54 protein [K03106; EC 3.6.5.4]
